Organism: Bucorvus abyssinicus. Proteins placed by automatic annotation (unreviewed entries).

Member: L-serine-phosphatidylethanolamine phosphatidyltransferase (EC 2.7.8.29). Genes: Ptdss1_0 (BUCABY_R02191, A0A7K4YBL3)
  a 1,2-diacyl-sn-glycero-3-phosphoethanolamine + L-serine = a 1,2-diacyl-sn-glycero-3-phospho-L-serine + ethanolamine [RHEA:27606]
  1-octadecanoyl-2-(4Z,7Z,10Z,13Z,16Z,19Z-docosahexaenoyl)-sn-glycero-3-phosphoethanolamine + L-serine = 1-octadecanoyl-2-(4Z,7Z,10Z,13Z,16Z,19Z-docosahexaenoyl)-sn-glycero-3-phosphoserine + ethanolamine [RHEA:41492]
  1-hexadecanoyl-2-(4Z,7Z,10Z,13Z,16Z,19Z-docosahexaenoyl)-sn-glycero-3-phosphoethanolamine + L-serine = 1-hexadecanoyl-2-(4Z,7Z,10Z,13Z,16Z,19Z-docosahexaenoyl)-sn-glycero-3-phosphoserine + ethanolamine [RHEA:41488]
  1-hexadecanoyl-2-(9Z-octadecenoyl)-sn-glycero-3-phosphoethanolamine + L-serine = 1-hexadecanoyl-2-(9Z-octadecenoyl)-sn-glycero-3-phospho-L-serine + ethanolamine [RHEA:41484]
  1-(1Z-octadecenyl)-2-(5Z,8Z,11Z,14Z- eicosatetraenoyl)-sn-glycero-3-phosphoethanolamine + L-serine = 1-(1Z-octadecenyl)-2-(5Z,8Z,11Z,14Z-eicosatetraenoyl)-sn-glycero-3-phospho-L-serine + ethanolamine [RHEA:41604]
  1-(1Z-octadecenyl)-2-(4Z,7Z,10Z,13Z,16Z,19Z-docosahexaenoyl)-sn-glycero-3-phosphoethanolamine + L-serine = 1-(1Z-octadecenyl)-2-(4Z,7Z,10Z,13Z,16Z,19Z-docosahexaenoyl)-sn-glycero-3-phospho-L-serine + ethanolamine [RHEA:41496]
  1-octadecanoyl-2-(9Z-octadecenoyl)-sn-glycero-3-phosphoethanolamine + L-serine = 1-octadecanoyl-2-(9Z-octadecenoyl)-sn-glycero-3-phospho-L-serine + ethanolamine [RHEA:40795]
  1-octadecanoyl-2-(5Z,8Z,11Z,14Z)-eicosatetraenoyl-sn-glycero-3-phosphoethanolamine + L-serine = 1-octadecanoyl-2-(5Z,8Z,11Z,14Z)-eicosatetraenoyl-sn-glycero-3-phosphoserine + ethanolamine [RHEA:41500]
  1-(1Z-octadecenyl)-2-(9Z-octadecenoyl)-sn-glycero-3-phosphoethanolamine + L-serine = 1-(1Z-octadecenyl)-2-(9Z-octadecenoyl)-sn-glycero-3-phospho-L-serine + ethanolamine [RHEA:41600]
Member: L-serine-phosphatidylethanolamine phosphatidyltransferase (EC 2.7.8.29). Genes: Ptdss1_1 (BUCABY_R05242, A0A7K4YEE5)
  a 1,2-diacyl-sn-glycero-3-phosphoethanolamine + L-serine = a 1,2-diacyl-sn-glycero-3-phospho-L-serine + ethanolamine [RHEA:27606]
  a 1,2-diacyl-sn-glycero-3-phosphocholine + L-serine = a 1,2-diacyl-sn-glycero-3-phospho-L-serine + choline [RHEA:45088]

Pathway: phosphatidylserine biosynthesis (phospholipid metabolism) in Bucorvus abyssinicus.
